S-adenosyl-L-methionine biosynthesis in Acinetobacter boissieri

Class: Amino-acid biosynthesis. Proteins placed by automatic annotation (unreviewed entries).

Sub-pathway: S-adenosyl-L-methionine from L-methionine
Step 1 of 1: methionine adenosyltransferase (EC 2.5.1.6). Genes: metK (SAMN05421733_102235, A0A1G6GWM5)
  L-methionine + ATP + H2O = S-adenosyl-L-methionine + phosphate + diphosphate [RHEA:21080]
